Protein translocation > nucleus > nucleocytoplasmic transport > cargo receptor activities > import karyopherin (IMB3)
Oryza sativa Kitaake, MapMan bin assignment (PLAZA 5.0)

Identifier: 23.5.1.2.4
Parent bin: Protein translocation > nucleus > nucleocytoplasmic transport > cargo receptor activities

Genes assigned to this bin (2):
- OsKitaake03g304000
- OsKitaake07g201600
